A KEGG organism pathway
Organism: Parerythrobacter aurantius (Prokaryotes > Bacteria > Alphaproteobacteria > Parerythrobacter)
Genes are placed on KEGG's reference pathway by orthology. The organism may not use every step.
Only part of this genome's gene assignments is listed here.

Genes
  epsC (WAB17_09425): serine O-acetyltransferase [K00640; EC 2.3.1.30]

This pathway is Exopolysaccharide biosynthesis - Parerythrobacter aurantius.
KEGG pathway paui00543
Class: Metabolism > Glycan biosynthesis and metabolism
